IMP biosynthesis via de novo pathway in secondary endosymbiont of Ctenarytaina eucalypti

Class: Purine metabolism. Proteins placed by automatic annotation (unreviewed entries).

Sub-pathway: IMP from 5-formamido-1-(5-phospho-D-ribosyl)imidazole-4-carboxamide
Step 1 of 1: IMP cyclohydrolase (EC 3.5.4.10); phosphoribosylaminoimidazolecarboxamide formyltransferase (EC 2.1.2.3). Genes: purH (A359_04670, J3TXH2)
  IMP + H2O = 5-formamido-1-(5-phospho-D-ribosyl)imidazole-4-carboxamide [RHEA:18445]
  (6R)-10-formyltetrahydrofolate + 5-amino-1-(5-phospho-beta-D-ribosyl)imidazole-4-carboxamide = 5-formamido-1-(5-phospho-D-ribosyl)imidazole-4-carboxamide + (6S)-5,6,7,8-tetrahydrofolate [RHEA:22192]

Sub-pathway: N(1)-(5-phospho-D-ribosyl)glycinamide from 5-phospho-alpha-D-ribose 1-diphosphate
Step 1 of 2: amidophosphoribosyltransferase (EC 2.4.2.14). Genes: purF (A359_06160, J3YS66)
  5-phospho-beta-D-ribosylamine + L-glutamate + diphosphate = 5-phospho-alpha-D-ribose 1-diphosphate + L-glutamine + H2O [RHEA:14905]
Step 2 of 2: phosphoribosylamine--glycine ligase (EC 6.3.4.13). Genes: purD (A359_04680, J3VSG5)
  5-phospho-beta-D-ribosylamine + glycine + ATP = N(1)-(5-phospho-beta-D-ribosyl)glycinamide + ADP + phosphate + H(+) [RHEA:17453]

Sub-pathway: N(2)-formyl-N(1)-(5-phospho-D-ribosyl)glycinamide from N(1)-(5-phospho-D-ribosyl)glycinamide (formate route)
Step 1 of 1: phosphoribosylglycinamide formyltransferase 2 (EC 6.3.1.21). Genes: purT (A359_02410, J3TF32)
  N(1)-(5-phospho-beta-D-ribosyl)glycinamide + formate + ATP = N(2)-formyl-N(1)-(5-phospho-beta-D-ribosyl)glycinamide + ADP + phosphate + H(+) [RHEA:24829]

Sub-pathway: 5-amino-1-(5-phospho-D-ribosyl)imidazole from N(2)-formyl-N(1)-(5-phospho-D-ribosyl)glycinamide
Step 1 of 2: phosphoribosylformylglycinamidine synthase (EC 6.3.5.3). Genes: purL (A359_00870, J3VRC0)
  N(2)-formyl-N(1)-(5-phospho-beta-D-ribosyl)glycinamide + L-glutamine + ATP + H2O = 2-formamido-N(1)-(5-O-phospho-beta-D-ribosyl)acetamidine + L-glutamate + ADP + phosphate + H(+) [RHEA:17129]
Step 2 of 2: phosphoribosylformylglycinamidine cyclo-ligase (EC 6.3.3.1). Genes: purM (A359_02960, J3TF50)
  2-formamido-N(1)-(5-O-phospho-beta-D-ribosyl)acetamidine + ATP = 5-amino-1-(5-phospho-beta-D-ribosyl)imidazole + ADP + phosphate + H(+) [RHEA:23032]

Sub-pathway: 5-amino-1-(5-phospho-D-ribosyl)imidazole-4-carboxylate from 5-amino-1-(5-phospho-D-ribosyl)imidazole (N5-CAIR route)
Step 1 of 2: 5-(carboxyamino)imidazole ribonucleotide synthase (EC 6.3.4.18). Genes: purK (A359_06300, J3VST7)
  5-amino-1-(5-phospho-beta-D-ribosyl)imidazole + hydrogencarbonate + ATP = 5-carboxyamino-1-(5-phospho-D-ribosyl)imidazole + ADP + phosphate + 2 H(+) [RHEA:19317]
Step 2 of 2: 5-(carboxyamino)imidazole ribonucleotide mutase (EC 5.4.99.18). Genes: purE (A359_06290, J3TXQ0)
  5-carboxyamino-1-(5-phospho-D-ribosyl)imidazole + H(+) = 5-amino-1-(5-phospho-D-ribosyl)imidazole-4-carboxylate [RHEA:13193]

Sub-pathway: 5-amino-1-(5-phospho-D-ribosyl)imidazole-4-carboxamide from 5-amino-1-(5-phospho-D-ribosyl)imidazole-4-carboxylate
Step 1 of 2: phosphoribosylaminoimidazolesuccinocarboxamide synthase (EC 6.3.2.6). Genes: purC (A359_06560, J3TFL1)
  5-amino-1-(5-phospho-D-ribosyl)imidazole-4-carboxylate + L-aspartate + ATP = (2S)-2-[5-amino-1-(5-phospho-beta-D-ribosyl)imidazole-4-carboxamido]succinate + ADP + phosphate + 2 H(+) [RHEA:22628]
Step 2 of 2: adenylosuccinate lyase (EC 4.3.2.2). Genes: A359_01170 (J3TWW3)
  (2S)-2-[5-amino-1-(5-phospho-beta-D-ribosyl)imidazole-4-carboxamido]succinate = 5-amino-1-(5-phospho-beta-D-ribosyl)imidazole-4-carboxamide + fumarate [RHEA:23920]
  N(6)-(1,2-dicarboxyethyl)-AMP = fumarate + AMP [RHEA:16853]
